L-cysteine biosynthesis in Cupriavidus basilensis

Class: Amino-acid biosynthesis. Proteins placed by automatic annotation (unreviewed entries).

Sub-pathway: L-cysteine from L-serine
Step 1 of 2: serine O-acetyltransferase (EC 2.3.1.30). Genes: RR42_m1306 (A0A0C4Y149)
  L-serine + acetyl-CoA = O-acetyl-L-serine + CoA [RHEA:24560]
Step 2 of 2: cysteine synthase (EC 2.5.1.47). Genes: RR42_m0937 (A0A0C4Y608), RR42_s0237 (A0A0C4YFX6)
  O-acetyl-L-serine + hydrogen sulfide = L-cysteine + acetate [RHEA:14829]
